Protein translocation > nucleus > nucleocytoplasmic transport > nuclear pore complex (NPC) > cytoplasmic filaments
Olea europaea, MapMan bin assignment (PLAZA 5.0)

Identifier: 23.5.1.1.7
Parent bin: Protein translocation > nucleus > nucleocytoplasmic transport > nuclear pore complex (NPC)
Child terms with annotated genes: Protein translocation > nucleus > nucleocytoplasmic transport > nuclear pore complex (NPC) > cytoplasmic filaments > nucleoporin (NUP214) (1); Protein translocation > nucleus > nucleocytoplasmic transport > nuclear pore complex (NPC) > cytoplasmic filaments > nucleoporin (CG1) (1)

Protein translocation > nucleus > nucleocytoplasmic transport > nuclear pore complex (NPC) > cytoplasmic filaments > nucleoporin (NUP214) (1):
Oeu023963.1

Protein translocation > nucleus > nucleocytoplasmic transport > nuclear pore complex (NPC) > cytoplasmic filaments > nucleoporin (CG1) (1):
Oeu000954.1
